A KEGG organism pathway
Organism: Parabacteroides goldsteinii (Prokaryotes > Bacteria > Bacteroidota > Parabacteroides)
Derived from the reference map by orthology, which does not show that the pathway is active here.

## Genes
- recJ (K6V26_10845): single-stranded-DNA-specific exonuclease RecJ [K07462; EC 3.1.-.-]
- ssb (K6V26_02210): single-stranded DNA-binding protein [K03111]
- K6V26_00270: single-stranded DNA-binding protein [K03111]
- K6V26_00310: single-stranded DNA-binding protein [K03111]
- recF (K6V26_00925): DNA replication and repair protein RecF [K03629]
- recO (K6V26_18555): DNA repair protein RecO [K03584]
- recR (K6V26_07865): recombination mediator RecR [K06187]
- recA (K6V26_13500): recombinase RecA [K03553]
- polA (K6V26_22205): DNA polymerase I [K02335; EC 2.7.7.7]
- ruvA (K6V26_25515): Holliday junction branch migration protein RuvA [K03550]
- ruvB (K6V26_21985): Holliday junction branch migration DNA helicase RuvB [K03551; EC 5.6.2.4]
- ruvC (K6V26_16175): crossover junction endodeoxyribonuclease RuvC [K01159; EC 3.1.21.10]
- K6V26_05635: putative DNA binding domain-containing protein [K03655; EC 5.6.2.4]
- recG (K6V26_20020): ATP-dependent DNA helicase RecG [K03655; EC 5.6.2.4]
- K6V26_01365: helix-turn-helix domain-containing protein [K03655; EC 5.6.2.4]
- dnaE (K6V26_19005): DNA polymerase III subunit alpha [K02337; EC 2.7.7.7]
- dnaN (K6V26_08140): DNA polymerase III subunit beta [K02338; EC 2.7.7.7]
- K6V26_01285: DNA polymerase III subunit gamma/tau [K02343; EC 2.7.7.7]
- holA (K6V26_09765): DNA polymerase III subunit delta [K02340; EC 2.7.7.7]
- K6V26_12760: DNA polymerase III subunit delta [K02341; EC 2.7.7.7]
- K6V26_08145: 3'-5' exonuclease [K02342; EC 2.7.7.7]
- K6V26_20380: 3'-5' exonuclease [K02342; EC 2.7.7.7]
- priA (K6V26_28055): primosomal protein N' [K04066; EC 5.6.2.4]

Name of this pathway: Homologous recombination - Parabacteroides goldsteinii
KEGG pathway pgol03440
Class: Genetic Information Processing > Replication and repair
